One subsystem of Gut microbiome atlas model msp_0749, a genome-scale metabolic model of unclassified Sutterella (metagenomic species pangenome msp_0749): 3 reactions.
The model file names no subsystems; reactions are grouped by the subsystem or pathway that their identifiers have in BiGG, VMH, KEGG or MetaCyc, so a group may be only a fragment of its pathway.

1. Glutathione: 5-HPETE oxidoreductase, EC 1.11.1.9
   2 GSH + 5(S)-HPETE => H2O + Oxidized glutathione + 5-HETE  (cytosol)

2. Glutathione: 15-HPETE oxidoreductase, EC 1.11.1.9
   2 GSH + 15(S)-HPETE => H2O + Oxidized glutathione + 15(S)-HETE  (cytosol)

3. (5-Glutamyl)-peptide:amino-acid 5-glutamyltransferase, EC 2.3.2.2
   Leukotriene C4 + Amino acid <=> LTD4 + 5-L-Glutamyl amino acid  (cytosol)

Subsystem: Arachidonic acid metabolism